# RNA biosynthesis > transcriptional regulation > AHL transcription factor superfamily

Organism: Amborella trichopoda
Source: MapMan bin assignment (PLAZA 5.0)

RNA biosynthesis > transcriptional regulation > AHL transcription factor superfamily > clade-A transcription factor (AHL) (8):
ATR0022G007, ATR0049G053, ATR0559G051, ATR0568G065, ATR0605G289, ATR0680G387, ATR0810G096, ATR0810G205

RNA biosynthesis > transcriptional regulation > AHL transcription factor superfamily > clade-B transcription factor (AHL) (6):
- ATR0686G041
- ATR0680G105
- ATR0820G282
- ATR0810G255
- ATR0605G127
- ATR0049G005

Identifier: 15.5.8
Parent bin: RNA biosynthesis > transcriptional regulation
Child terms with annotated genes: RNA biosynthesis > transcriptional regulation > AHL transcription factor superfamily > clade-A transcription factor (AHL) (8); RNA biosynthesis > transcriptional regulation > AHL transcription factor superfamily > clade-B transcription factor (AHL) (6)
